# Chromatin organisation > nucleosome remodeling > INO80 chromatin remodeling complex > component ARP8

Organism: Cardamine hirsuta
Source: MapMan bin assignment (PLAZA 5.0)

Genes assigned to this bin (2):
- CARHR269580
- CARHR269560

Identifier: 12.4.3.3
Parent bin: Chromatin organisation > nucleosome remodeling > INO80 chromatin remodeling complex
